EMBL GEMs Granulicella mallensis MP5ACTX8, a genome-scale metabolic model of Granulicella mallensis MP5ACTX8: subsystems with one or two reactions
The model file names no subsystems; reactions are grouped by the subsystem or pathway that their identifiers have in BiGG, VMH, KEGG or MetaCyc, so a group may be only a fragment of its pathway.

- CoA + 3-Oxoadipyl-CoA => Acetyl-CoA + Succinyl-CoA in the cytosol. 3-oxoadipyl-CoA thiolase (EC 2.3.1.174), encoded by WP_014264412.1.
Subsystem: Benzoate degradation

- (S)-2-Acetolactate + H+ => CO2 + R Acetoin in the cytosol. Acetolactate decarboxylase (EC 4.1.1.5), encoded by WP_014266011.1.
Subsystem: Carbohydrate Metabolism

- Crotonoyl-CoA + H+ + NADH => Butanoyl-CoA + NAD+ in the cytosol. Acyl-CoA dehydrogenase (butanoyl-CoA) (EC 1.3.99.2), encoded by WP_014265307.1.
- H+ + Trans-Hex-2-enoyl-CoA + NADH => Hexanoyl-CoA (n-C6:0CoA) + NAD+ in the cytosol. Acyl-CoA dehydrogenase (hexanoyl-CoA) (EC 1.3.1.44), encoded by WP_014265307.1.
Subsystem: Fatty Acid Degradation

- FMN + H2O => Phosphate + Riboflavin in the cytosol. ACP1 FMN (EC 3.1.3.2), encoded by WP_014264632.1.
Subsystem: Riboflavin metabolism

- Acyl carrier protein + H2O => Apoprotein + H+ + Pantetheine 4'-phosphate in the cytosol. [acyl-carrier-protein] phosphodiesterase (EC 3.1.4.14), encoded by WP_014264161.1.
Subsystem: Vitamins & Cofactor Biosynthesis

- ATP + CoA + Propionate (n-C3:0) => AMP + Propanoyl-CoA + Diphosphate in the cytosol. Acetyl-CoA synthase (propionate) (EC 6.2.1.17), no gene assigned.
- CoA + NAD+ + (S)-Methylmalonate semialdehyde => CO2 + NADH + Propanoyl-CoA in the cytosol. (S)-Methylmalonate semialdehyde:NAD+ oxidoreductase (CoA-propanoylating) (EC 1.2.1.27), encoded by WP_014264590.1.
Subsystem: Propanoate metabolism

- 5-amino-1-(5-phospho-D-ribosyl)imidazole + 2 H+ => 4-Amino-5-hydroxymethyl-2-methylpyrimidine + Glycolaldehyde + Phosphate in the cytosol. 4 amino 5 hydroxymethyl 2 methylpyrimidine synthetase, encoded by WP_014265103.1.
Subsystem: Thiamine metabolism

- 5-amino-1-(5-phospho-D-ribosyl)imidazole + H2O => 4-Amino-5-hydroxymethyl-2-methylpyrimidine + Glycolaldehyde + 0.5 O2 + Phosphate in the cytosol. 4 amino 5 hydroxymethyl 2 methylpyrimidine synthetase, encoded by WP_014265103.1.
Subsystem: Coenzymes and prosthetic groups

- 5-amino-1-(5-phospho-D-ribosyl)imidazole + CO2 <=> 5-amino-1-(5-phospho-D-ribosyl)imidazole-4-carboxylate + H+ in the cytosol. Phosphoribosylaminoimidazole carboxylase (EC 4.1.1.21), encoded by WP_014266797.1 and WP_014266798.1.
Subsystem: IMP Biosynthesis

- NAD+ + Dihydrolipoamide => H+ + NADH + Lipoamide in the cytosol. Pyruvate dehydrogenase (dihydrolipoamide dehydrogenase) reversible (EC 1.8.1.4), encoded by WP_014264372.1 or WP_014267991.1.
- 2-Oxoglutarate + H+ + Lipoamide <=> CO2 + S Succinyldihydrolipoamide in the cytosol. Oxoglutarate dehydrogenase (lipoamide) (EC 1.2.4.2), no gene assigned.
Subsystem: TCA cycle

- D-Glyceraldehyde + H+ + NADPH => Glycerol + NADP+ in the cytosol. Alcohol dehydrogenase  glycerol  NADP (EC 1.1.1.72), encoded by WP_014263599.1 or WP_014263862.1 or WP_014267554.1.
- D-Glyceraldehyde + H2O + NAD+ => (R)-Glycerate + 2 H+ + NADH in the cytosol. D-Glyceraldehyde dehydrogenase (EC 1.2.1.3), encoded by WP_014266580.1.
Subsystem: Glycerolipid metabolism

- Hydrogen peroxide + Methanol => Formaldehyde + 2 H2O in the cytosol. Peroxidase (multiple substrates) (EC 1.11.1.7), encoded by WP_014266617.1.
- Formaldehyde + H2O + NAD+ => Formate + 2 H+ + NADH in the cytosol. Aldehyde dehydrogenase  formaldehyde  NAD (EC 1.2.1.46), encoded by WP_014264048.1 or WP_014266580.1.
Subsystem: Redox Metabolism

- 2-Demethylmenaquinone 8 + S-Adenosyl-L-methionine + H+ => S-Adenosyl-L-homocysteine + Menaquinol 8 in the cytosol. S-adenosylmethione:2-demthylmenaquinone methyltransferase (menaquinone 8), encoded by WP_014267147.1.
Subsystem: Ubiquinone Biosynthesis

- 199 H2O + Amylose (n=300 repeat units, alpha-1,4-glc) => 100 D-Glucose + 100 Maltose in the extracellular space. Amylose hydrolysis by alpha-1,4-amylase, encoded by WP_014267424.1.
Subsystem: Starch metabolism

- H2O + Cellobiose => 2 D-Glucose in the cytosol. Beta-glucosidase (EC 3.2.1.74), encoded by WP_014265594.1 or WP_014266772.1.
- H2O + Maltose => 2 D-Glucose in the cytosol. Alpha glucosidase (EC 3.2.1.20), encoded by WP_014264799.1 or WP_014266728.1 or WP_014267688.1.
Subsystem: Starch and sucrose metabolism

- ATP [cytosol] + H2O [cytosol] + Choline sulfate [periplasm] => ADP [cytosol] + H+ [cytosol] + Phosphate [cytosol] + Choline sulfate [cytosol]. Choline sulfate ABC transporter, no gene assigned.
Subsystem: Transport, ABC system

- H2O + Choline sulfate => Choline + H+ + Sulfate in the cytosol. CHOLINE-SULFATASE-RXN (EC 3.1.6.6), encoded by WP_014265010.1.
Subsystem: Alternate Carbon and Nitrogen source, Amines and Polyamines Metabolism

- (S)-Dihydroorotate + Menaquinone 6 <=> Orotate + Menaquinol 6 in the cytosol. DHORD3 (EC 1.3.3.1), no gene assigned.
Subsystem: UTP/CTP de novo Synthesis

- CoA + 2 H2O + 1,2-Dihydroxy-1,2-dihydrophenylacetyl-CoA => (3S)-3-Hydroxyadipyl-CoA + Acetyl-CoA + H+ + H2 in the cytosol. 1,2-Dihydroxy-1,2-dihydrophenylacetyl-CoA Hydratase/Isomerase/Ketothiolase complex, no gene assigned.
Subsystem: Phenylacetyl-CoA pathway

- H+ + NADH + 6,7-Dihydrobiopterin => NAD+ + Tetrahydrobiopterin in the cytosol. 6,7-dihydropteridine reductase (EC 1.5.1.34), encoded by WP_014266527.1.
Subsystem: Tetrahydrobiopterin

- 5,6-dihydrouracil + NADP+ <=> H+ + NADPH + Uracil in the cytosol. Dihydrouracil dehydrogenase (NADP) (EC 1.3.1.2), encoded by WP_014265874.1.
Subsystem: Pyrimidine catabolism

- ATP + CoA + Hexadecanoate (n-C16:0) => AMP + Palmitoyl-CoA (n-C16:0CoA) + Diphosphate in the cytosol. Fatty acid  CoA ligase  hexadecanoate (EC 6.2.1.3), encoded by WP_014264631.1.
Subsystem: Fatty acid activation

- Formate + NAD+ => CO2 + NADH in the cytosol. Formate dehydrogenase (EC 1.2.1.2), encoded by WP_014264099.1 or (WP_014264099.1 and WP_014265732.1).
Subsystem: Methane metabolism

- H+ + NADP+ + 2 Reduced ferredoxin <=> NADPH + 2 Oxidized ferredoxin in the cytosol. Ferredoxin---NADP+ reductase (EC 1.18.1.2), no gene assigned.
Subsystem: Photosynthesis

- Alpha-D-Galactose 1-phosphate + H+ + UTP <=> Diphosphate + UDPgalactose in the cytosol. Galactose 1 phosphate uridylyltransferase (EC 2.7.7.64), encoded by WP_014266134.1.
- H2O + Raffinose => D-Galactose + Sucrose in the cytosol. Raffinose galactohydrolase (EC 3.2.1.22), encoded by WP_014264081.1.
Subsystem: Galactose metabolism

- 5,6,7,8-Tetrahydrofolate + S Aminomethyldihydrolipoylprotein => 5,10-Methylenetetrahydrofolate + Ammonium + Dihydrolipolprotein in the cytosol. Glycine cleavage complex (EC 2.1.2.10), encoded by WP_014264218.1 or (WP_014264217.1 and WP_014264218.1).
Subsystem: One carbon pool by folate

- 5 L Glutamyl L alanine => L-Alanine + 5-Oxoproline in the cytosol. GGLUCT2, no gene assigned.
Subsystem: Membrane Metabolism

- 3 H2O + Beta-1,3/1,4-glucan (Barley, n=4, Glc beta1->3,4 Glc) => 4 D-Glucose in the cytosol. Glucan hydrolysis by beta-1,4- and beta-1,3 glucosidase, encoded by WP_014265594.1 or WP_014266426.1 or WP_014266772.1.
- 5 H2O + Beta-1,3/1,4-glucan (Barley, n=6, Glc beta1->3,4 Glc) => 6 D-Glucose in the cytosol. Glucan hydrolysis by beta-1,4- and beta-1,3 glucosidase, encoded by WP_014265594.1 or WP_014266426.1 or WP_014266772.1.
Subsystem: Glucan Metabolism

- 1124 H2O + Glycogen (n=1500 repeat units) (glc alpha 1,4/6 glc) => 750 D-Glucose + 375 Maltose in the extracellular space. Glycogen hydrolysis by samylases, encoded by WP_014267424.1.
Subsystem: Glycogen Metabolism

- Guanosine + H2O => Guanine + D-Ribose in the cytosol. Gnnuc (EC 3.2.2.8), encoded by WP_052310541.1.
Subsystem: Purine metabolism

- 2 Reduced glutathione + Hydrogen peroxide => Oxidized glutathione + 2 H2O in the cytosol. Glutathione peridoxase (EC 1.11.1.9), encoded by WP_014265483.1 or WP_014265946.1 or WP_014266038.1.
- ATP + 2 H2O + 5-Oxoproline => ADP + L-Glutamate + H+ + Phosphate in the cytosol. 5-Oxoproline amidohydrolase (ATP-hydrolysing) (ir) (EC 3.5.2.9), encoded by WP_014266003.1.
Subsystem: Glutathione metabolism

- Isocitrate + NAD+ <=> 2-Oxoglutarate + CO2 + NADH in the cytosol. Isocitrate dehydrogenase (NAD) (EC 1.1.1.41), encoded by WP_014266848.1.
Subsystem: Citrate cycle (TCA cycle)

- Acetyl-CoA + 20 H+ + 7 Malonyl-CoA + 14 NADPH => 7 CO2 + 8 CoA + 6 H2O + Hexadecanoate (n-C16:0) + 14 NADP+ in the cytosol. B-ketoacyl synthetase (palmitate, n-C16:0) (EC 2.3.1.85), encoded by WP_014264206.1 and WP_014267925.1.
Subsystem: Fatty acid elongation

- Menaquinol 8 + 2 Pyruvate + Dihydrolipoyl carrier protein LarG <=> 2 D-Lactate + Menaquinone 8 + Lipoyl carrier protein LarG in the cytosol. Lactate dehydrogenase, no gene assigned.
Subsystem: Anaplerotic Pathway

- D-Lactate + Menaquinone 6 => Pyruvate + Menaquinol 6 in the cytosol. LDH D1, encoded by WP_014266014.1.
Subsystem: Respiratory chain

- H2O + Laminaribiose => 2 D-Glucose in the cytosol. Laminaribiase, encoded by WP_014265594.1 or WP_014266772.1.
- 14 H2O + Laminarin (n=30 repeat units, beta -1,3 glc) => 15 Laminaribiose in the extracellular space. Laminarinase (extracellular), encoded by WP_014266426.1.
Subsystem: Laminarine Metabolism

- 2-C-methyl-D-erythritol 2,4-cyclodiphosphate + H+ => 1-hydroxy-2-methyl-2-(E)-butenyl 4-diphosphate + H2O in the cytosol. 2C-methyl-D-erythritol 2,4 cyclodiphosphate dehydratase, encoded by WP_014265008.1.
Subsystem: Polyprenyl Metabolism

- 2-C-methyl-D-erythritol 2,4-cyclodiphosphate + NADPH => 1-hydroxy-2-methyl-2-(E)-butenyl 4-diphosphate + H2O + NADP+ in the cytosol. 2C-methyl-D-erythritol 2,4 cyclodiphosphate dehydratase, encoded by WP_014265008.1.
Subsystem: Terpenoid backbone biosynthesis

- D-Glucose 6-phosphate => 1D-myo-Inositol 1-phosphate in the cytosol. Myo Inositol 1 phosphate synthase (EC 5.5.1.4), encoded by WP_014266521.1.
Subsystem: Inositol phosphate metabolism

- CoA + NAD+ + Propanal <=> H+ + NADH + Propanoyl-CoA in the cytosol. Methylmalonate-semialdehyde dehydrogenase (propanol) (EC 1.2.1.87), encoded by WP_014264590.1.
Subsystem: 1 2 Propanediol Catabolism

- CoA + Malonate semialdehyde + NAD+ => Acetyl-CoA + CO2 + NADH in the cytosol. Methylmalonate-semialdehyde dehydrogenase (malonic semialdehyde) (EC 1.2.1.27), encoded by WP_014264590.1.
Subsystem: Inositol Metabolism

- Maltoheptaose => Maltooligosyltrehalose in the cytosol. MOTS, no gene assigned.
- H2O + Maltooligosyltrehalose => Maltopentaose + Trehalose in the cytosol. MOTH, encoded by WP_014264397.1.
Subsystem: Sugar Metabolism

- ATP + Deamino-NAD+ + L-Glutamine + H2O => AMP + L-Glutamate + H+ + NAD+ + Diphosphate in the cytosol. Nicotinate-mononucleotide adenylyltransferase (EC 6.3.5.1), encoded by WP_014266807.1.
- Phosphate + N Ribosylnicotinamide C11H15N2O5 <=> H+ + Nicotinamide + Alpha-D-Ribose 1-phosphate in the cytosol. Purine nucleoside phosphorylase (EC 2.4.2.1), encoded by WP_014264306.1.
Subsystem: NAD Metabolism

- H+ + Nicotinate + 5-Phospho-alpha-D-ribose 1-diphosphate => Nicotinate D-ribonucleotide + Diphosphate in the cytosol. NAPRTase (EC 2.4.2.11), encoded by WP_014264298.1.
Subsystem: Nicotinate and nicotinamide metabolism

- H+ + Ammonia <=> Ammonium in the cytosol. Ammomnium proton dissociation, spontaneous (no gene).
Subsystem: Other

- ATP + H2O => ADP + H+ + Phosphate in the cytosol. Nucleoside-triphosphatase (ATP) (EC 3.6.4.9), encoded by WP_014264883.1 or WP_014267061.1.
- ATP + H2O => ADP + H+ + Phosphate in the cytosol. ATP maintenance requirement (EC 3.6.1.15, 3.6.1.3, 3.6.1.5), spontaneous (no gene).
Subsystem: Biomass and maintenance functions

- H+ + Oxalate => CO2 + Formate in the cytosol. Oxalate decarboxylase (EC 4.1.1.2), encoded by WP_014263256.1 or WP_014265664.1 or WP_014265736.1.
Subsystem: Photorespiration/Glyoxylate Degredation

- H+ + Pyruvate + Lipoamide => CO2 + S-Acetyldihydrolipoamide in the cytosol. Pyruvate dehydrogenase (lipoamide) (EC 1.2.4.1), encoded by WP_014264372.1 or WP_014265101.1.
- CoA + S-Acetyldihydrolipoamide <=> Acetyl-CoA + Dihydrolipoamide in the cytosol. Pyruvate dehydrogenase (dihydrolipoamide) reversible (EC 2.3.1.12), no gene assigned.
Subsystem: Gluconeogenesis

- H2 + O2 + Phenylacetyl-CoA => 1,2-Dihydroxy-1,2-dihydrophenylacetyl-CoA in the cytosol. Phenylacetyl-CoA oxygenase/reductase, no gene assigned.
Subsystem: Phenylalanine metabolism

- O2 + L-Phenylalanine + Tetrahydrobiopterin => H2O + L-Tyrosine + 6,7-Dihydrobiopterin in the cytosol. L-Phenylalanine,tetrahydrobiopterin:oxygen oxidoreductase (4-hydroxylating) Phenylalanine, tyrosine and tryptophan biosynthesis EC:1.14.16.1, encoded by WP_014265951.1.
Subsystem: Homogentisate Pathway

- ATP + Diphosphate => ADP + Inorganic triphosphate in the cytosol. Polyphosphate kinase, encoded by WP_014264227.1 or WP_014264588.1.
- ATP + Phosphate => ADP + Diphosphate in the cytosol. Polyphosphate kinase, encoded by WP_014264227.1.
Subsystem: Respiration

- D-4'-Phosphopantothenate + ATP + L-Cysteine => N-((R)-4-Phosphopantothenoyl)-L-cysteine + AMP + H+ + Diphosphate in the cytosol. 4'-Phosphopantothenate:L-cysteine ligase (EC 6.3.2.5), encoded by WP_014264658.1.
Subsystem: CoA Biosynthesis

- ATP + 2-(Formamido)-N1-(5-phospho-D-ribosyl)acetamidine => ADP + 5-amino-1-(5-phospho-D-ribosyl)imidazole + H+ + Phosphate in the cytosol. Phosphoribosylaminoimidazole synthetase (EC 6.3.3.1), encoded by WP_014267542.1.
- 2 H2O + O2 + Urate => Allantoin + CO2 + Hydrogen peroxide in the cytosol. Uricase (EC 1.7.3.3), encoded by WP_014263954.1.
Subsystem: Nucleotides and nucleic acids

- H2O + Raffinose => D-Fructose + Melibiose in the cytosol. Raffinose hydrolyzing enzyme (EC 3.2.1.26), encoded by WP_014266268.1.
Subsystem: Raffinose Metabolism

- H2O + Raffinose => D-Fructose + Melibiose in the periplasm. Raffinose hydrolase (EC 3.2.1.26), encoded by WP_014266268.1.
Subsystem: Alternate Carbon source

- H+ [extracellular space] + D-Sorbitol [extracellular space] => H+ [cytosol] + D-Sorbitol [cytosol]. D sorbitol transport in via proton symport, no gene assigned.
Subsystem: Secondary transporters

- Isochorismate + Succinic semialdehyde => 2-Succinyl-6-hydroxy-2,4-cyclohexadiene-1-carboxylate + Pyruvate in the cytosol. SHCHCS, no gene assigned.
Subsystem: Cofactor Metabolism

- Pyruvate + L-Serine <=> L-Alanine + Hydroxypyruvate in the cytosol. Serine-pyruvate aminotransferase (EC 2.6.1.51), encoded by WP_014263464.1.
Subsystem: Alanine, aspartate and glutamate metabolism

- Hydrogen peroxide + Reduced thioredoxin => 2 H2O + Oxidized thioredoxin in the cytosol. Hydrogen peroxide reductase (thioredoxin) (EC 1.11.1.16), encoded by WP_014265946.1 or (WP_014264211.1 and WP_014267071.1) or (WP_014264211.1 and WP_083836656.1) or (WP_014265994.1 and WP_014267071.1).
Subsystem: Cofactor and Prosthetic Group Metabolism

- 2-Oxoglutarate + L-Tryptophan <=> L-Glutamate + Indolepyruvate in the cytosol. Tryptophan transaminase (EC 2.6.1.27), encoded by WP_014264596.1 or WP_014265858.1.
Subsystem: Tryptophan metabolism

- H2O + UDP-N-acetyl-D-glucosamine => N-Acetyl-D-mannosamine + H+ + UDP in the cytosol. UDP-N-acetyl-D-glucosamine 2-epimerase (Hydrolysis) (EC 5.1.3.7), encoded by WP_014264711.1 or WP_014266699.1.
Subsystem: Aminosugar metabolism